Methane metabolism - Sulfitobacter mediterraneus
KEGG pathway smed00680
Organism: Sulfitobacter mediterraneus (Prokaryotes > Bacteria > Alphaproteobacteria > Sulfitobacter)
Projected from a reference pathway through KEGG orthologs, so not all of it need apply to this organism.
Class: Metabolism > Energy metabolism

Serine biosynthesis, glycerate-3P => serine (module M00020, complete in this genome)
1) 3-Phospho-D-glycerate => 3-Phosphonooxypyruvate. 3-Phospho-D-glycerate + NAD+ <=> 3-Phosphonooxypyruvate + NADH + H+ (R01513, EC 1.1.1.95). Catalysed by D-3-phosphoglycerate dehydrogenase / 2-oxoglutarate reductase: JNX03_14010.
2) 3-Phosphonooxypyruvate => O-Phospho-L-serine. O-Phospho-L-serine + 2-Oxoglutarate <=> 3-Phosphonooxypyruvate + L-Glutamate (R04173, EC 2.6.1.52). Catalysed by phosphoserine aminotransferase: JNX03_14015.
3) O-Phospho-L-serine => L-Serine. O-Phospho-L-serine + H2O <=> L-Serine + Orthophosphate (R00582, EC 3.1.3.3). Catalysed by phosphoserine phosphatase: serB (JNX03_14020).

Formaldehyde assimilation, serine pathway (module M00346, partly present)
1) Glycine => L-Serine. 5,10-Methylenetetrahydrofolate + Glycine + H2O <=> Tetrahydrofolate + L-Serine (R00945, EC 2.1.2.1). Catalysed by glycine hydroxymethyltransferase: JNX03_04775, JNX03_09405.
2) L-Serine => Hydroxypyruvate. L-Serine + Glyoxylate <=> Hydroxypyruvate + Glycine (R00588, EC 2.6.1.45). Catalysed by alanine-glyoxylate transaminase / serine-glyoxylate transaminase / serine-pyruvate transaminase: JNX03_00875.
3) Hydroxypyruvate => D-Glycerate. Reaction R01388. No gene is listed for this step.
4) D-Glycerate => 2-Phospho-D-glycerate. D-Glycerate + ATP <=> 2-Phospho-D-glycerate + ADP (R08572, EC 2.7.1.165). Catalysed by glycerate 2-kinase: JNX03_08570, JNX03_16490.
5) 2-Phospho-D-glycerate <=> Phosphoenolpyruvate. 2-Phospho-D-glycerate <=> Phosphoenolpyruvate + H2O (R00658, EC 4.2.1.11). Catalysed by enolase 1/2/3: eno (JNX03_05470), eno (JNX03_16995).
6) Phosphoenolpyruvate => Oxaloacetate. Reaction R00345. No gene is listed for this step.
7) Oxaloacetate => (S)-Malate. (S)-Malate + NAD+ <=> Oxaloacetate + NADH + H+ (R00342, EC 1.1.1.37). Catalysed by malate dehydrogenase: mdh (JNX03_18070).
8) (S)-Malate => L-Malyl-CoA. Reaction R01256. No gene is listed for this step.
9) L-Malyl-CoA => Glyoxylate. L-Malyl-CoA <=> Acetyl-CoA + Glyoxylate (R00473, EC 4.1.3.24). Catalysed by malyl-CoA/(S)-citramalyl-CoA lyase: JNX03_11790.
10) Glyoxylate => Glycine. Reaction R00588 (JNX03_00875), as in step 2 of module M00346.

Further reactions
* Acetyl phosphate <=> Acetyl-CoA. Acetyl-CoA + Orthophosphate <=> CoA + Acetyl phosphate (R00230, EC 2.3.1.8). Catalysed by phosphate acetyltransferase: pta (JNX03_11935).
* Acetate <=> Acetyl-CoA. ATP + Acetate + CoA <=> AMP + Diphosphate + Acetyl-CoA (R00235, EC 6.2.1.1). Catalysed by acetyl-CoA synthetase: acs (JNX03_01770), JNX03_06270, acs (JNX03_17135).
* (2R)-3-Sulfolactate => 3-Sulfopyruvate. (2R)-3-Sulfolactate + NAD+ <=> 3-Sulfopyruvate + NADH + H+ (R07136, EC 1.1.1.37). Catalysed by malate dehydrogenase: mdh.
* 3-Sulfopyruvate => Sulfoacetaldehyde. 3-Sulfopyruvate <=> Sulfoacetaldehyde + CO2 (R05774, EC 4.1.1.79). Catalysed by sulfopyruvate decarboxylase subunit alpha: comD (JNX03_12635); sulfopyruvate decarboxylase subunit beta: comE (JNX03_12630).
* Trimethylamine => 2-(Methylthio)ethanesulfonate. Trimethylamine + Coenzyme M <=> 2-(Methylthio)ethanesulfonate + Dimethylamine (R09124, EC 2.1.1.250). Catalysed by trimethylamine---corrinoid protein Co-methyltransferase: JNX03_02565, JNX03_03980, JNX03_05675, JNX03_07275, JNX03_12585.
* Glycerone phosphate <=> D-Fructose 1,6-bisphosphate. D-Fructose 1,6-bisphosphate <=> Glycerone phosphate + D-Glyceraldehyde 3-phosphate (R01068, EC 4.1.2.13). Catalysed by fructose-bisphosphate aldolase, class I: JNX03_05115.
* D-Fructose 1,6-bisphosphate => D-Fructose 6-phosphate. D-Fructose 1,6-bisphosphate + H2O <=> D-Fructose 6-phosphate + Orthophosphate (R00762, EC 3.1.3.11). Catalysed by fructose-1,6-bisphosphatase II / sedoheptulose-1,7-bisphosphatase: glpX (JNX03_07130).
* L-Serine => 5,10-Methylenetetrahydromethanopterin. L-Serine + 5,6,7,8-Tetrahydromethanopterin <=> 5,10-Methylenetetrahydromethanopterin + Glycine + H2O (R09099, EC 2.1.2.1). Catalysed by glycine hydroxymethyltransferase: JNX03_04775, JNX03_09405.
* 2-Phospho-D-glycerate <=> 3-Phospho-D-glycerate (R01518, EC 5.4.2.12). Catalysed by 2,3-bisphosphoglycerate-independent phosphoglycerate mutase: JNX03_14435.
* Formate => CO2. Formate + NAD+ <=> H+ + CO2 + NADH (R00519, EC 1.17.1.9). Catalysed by formate dehydrogenase major subunit: JNX03_10250, fdhF (JNX03_15120); formate dehydrogenase iron-sulfur subunit: JNX03_10245; formate dehydrogenase subunit gamma: JNX03_10240; formate dehydrogenase beta subunit: JNX03_06910.
* S-(Hydroxymethyl)glutathione => S-Formylglutathione. S-(Hydroxymethyl)glutathione + NAD+ <=> S-Formylglutathione + NADH + H+ (R06983, EC 1.1.1.284). Catalysed by S-(hydroxymethyl)glutathione dehydrogenase / alcohol dehydrogenase: JNX03_12605.
* S-Formylglutathione => Formate. S-Formylglutathione + H2O <=> Formate + Glutathione (R00527, EC 3.1.2.12). Catalysed by S-formylglutathione hydrolase: fghA (JNX03_14535).
* N-Methyl-L-glutamate => Formaldehyde. N-Methyl-L-glutamate + Acceptor + H2O <=> L-Glutamate + Formaldehyde + Reduced acceptor (R00609, EC 1.5.99.5). Catalysed by methylglutamate dehydrogenase subunit A: JNX03_01245; methylglutamate dehydrogenase subunit B: JNX03_01250; methylglutamate dehydrogenase subunit C: JNX03_01255; methylglutamate dehydrogenase subunit D: JNX03_01260.

Modules complete in this genome
* Serine biosynthesis, glycerate-3P => serine (M00020)
